One subsystem of EMBL GEMs Flavobacterium seoulense EM1321, a genome-scale metabolic model of Flavobacterium seoulense EM1321: 3 reactions and 2 genes.
The model file names no subsystems; reactions are grouped by the subsystem or pathway that their identifiers have in BiGG, VMH, KEGG or MetaCyc, so a group may be only a fragment of its pathway.

1. Allantoin transport in via proton symport
   Allantoin [extracellular space] + H+ [extracellular space] <-> Allantoin [cytosol] + H+ [cytosol]

2. Deoxyadenosine kinase, EC 2.7.1.76
   ATP + Deoxyadenosine -> ADP + DAMP + H+  (cytosol)
   Genes: WP_035662442.1

3. Deoxyguanosine kinase, EC 2.7.1.113, 2.7.1.145, 2.7.1.74
   ATP + Deoxyguanosine -> ADP + DGMP + H+  (cytosol)
   Genes: WP_035660602.1

Subsystem: Purine metabolism